# Glycolysis / Gluconeogenesis - Xanthomonas citri subsp. citri 306
KEGG pathway xct00010
Organism: Xanthomonas citri subsp. citri 306 (Prokaryotes > Bacteria > other Gammaproteobacteria > Xanthomonas)
Genes are placed on KEGG's reference pathway by orthology. The organism may not use every step.
Class: Metabolism > Carbohydrate metabolism

Glycolysis (Embden-Meyerhof pathway), glucose => pyruvate (module M00001, complete in this genome)
1. alpha-D-Glucose => alpha-D-Glucose 6-phosphate. ATP + alpha-D-Glucose <=> ADP + alpha-D-Glucose 6-phosphate (R01786, EC 2.7.1.2). Catalysed by glucokinase: J151_02229, J151_03256, J151_03302.
2. alpha-D-Glucose 6-phosphate <=> D-Fructose 6-phosphate (R13199, EC 5.3.1.9). Catalysed by glucose-6-phosphate isomerase: J151_01945.
3. D-Fructose 6-phosphate => D-Fructose 1,6-bisphosphate. ATP + D-Fructose 6-phosphate <=> ADP + D-Fructose 1,6-bisphosphate (R00756, EC 2.7.1.11). Catalysed by ATP-dependent phosphofructokinase / diphosphate-dependent phosphofructokinase: J151_03622.
4. D-Fructose 1,6-bisphosphate <=> Glycerone phosphate + D-Glyceraldehyde 3-phosphate (R01068, EC 4.1.2.13). Catalysed by fructose-bisphosphate aldolase, class I: J151_03528.
5. Glycerone phosphate <=> D-Glyceraldehyde 3-phosphate. D-Glyceraldehyde 3-phosphate <=> Glycerone phosphate (R01015, EC 5.3.1.1). Catalysed by triosephosphate isomerase (TIM): J151_02887.
6. D-Glyceraldehyde 3-phosphate <=> 3-Phospho-D-glyceroyl phosphate. D-Glyceraldehyde 3-phosphate + Orthophosphate + NAD+ <=> 3-Phospho-D-glyceroyl phosphate + NADH + H+ (R01061, EC 1.2.1.12). Catalysed by glyceraldehyde 3-phosphate dehydrogenase (phosphorylating): J151_03536.
7. 3-Phospho-D-glyceroyl phosphate <=> 3-Phospho-D-glycerate. ATP + 3-Phospho-D-glycerate <=> ADP + 3-Phospho-D-glyceroyl phosphate (R01512, EC 2.7.2.3). Catalysed by phosphoglycerate kinase: J151_03531.
8. 3-Phospho-D-glycerate <=> 2-Phospho-D-glycerate. 2-Phospho-D-glycerate <=> 3-Phospho-D-glycerate (R01518, EC 5.4.2.11). Catalysed by 2,3-bisphosphoglycerate-dependent phosphoglycerate mutase: J151_03057.
9. 2-Phospho-D-glycerate <=> Phosphoenolpyruvate. 2-Phospho-D-glycerate <=> Phosphoenolpyruvate + H2O (R00658, EC 4.2.1.11). Catalysed by enolase 1/2/3: J151_01873.
10. Phosphoenolpyruvate => Pyruvate. ATP + Pyruvate <=> ADP + Phosphoenolpyruvate (R00200, EC 2.7.1.40). Catalysed by pyruvate kinase: J151_03529.

Pyruvate oxidation, pyruvate => acetyl-CoA (module M00307, complete in this genome)
1. Pyruvate + Thiamin diphosphate => 2-(alpha-Hydroxyethyl)thiamine diphosphate. Pyruvate + Thiamin diphosphate <=> 2-(alpha-Hydroxyethyl)thiamine diphosphate + CO2 (R00014, EC 1.2.4.1). Catalysed by pyruvate dehydrogenase E1 component: J151_00698.
2. 2-(alpha-Hydroxyethyl)thiamine diphosphate + Enzyme N6-(lipoyl)lysine <=> [Dihydrolipoyllysine-residue acetyltransferase] S-acetyldihydrolipoyllysine + Thiamin diphosphate (R03270, EC 1.2.4.1). Catalysed by pyruvate dehydrogenase E1 component: J151_00698.
3. [Dihydrolipoyllysine-residue acetyltransferase] S-acetyldihydrolipoyllysine <=> Acetyl-CoA + Enzyme N6-(dihydrolipoyl)lysine. Acetyl-CoA + Enzyme N6-(dihydrolipoyl)lysine <=> CoA + [Dihydrolipoyllysine-residue acetyltransferase] S-acetyldihydrolipoyllysine (R02569, EC 2.3.1.12). Catalysed by pyruvate dehydrogenase E2 component (dihydrolipoyllysine-residue acetyltransferase): J151_03846.
* Alternative to steps 1-3: Pyruvate => Acetyl-CoA. Pyruvate + CoA + NAD+ <=> Acetyl-CoA + CO2 + NADH + H+ (R00209, EC 1.2.1.104). Catalysed by pyruvate dehydrogenase E1 component: J151_00698; dihydrolipoyl dehydrogenase: J151_01685, J151_03844; pyruvate dehydrogenase E2 component (dihydrolipoyllysine-residue acetyltransferase): J151_03846.
4. Enzyme N6-(dihydrolipoyl)lysine <=> Enzyme N6-(lipoyl)lysine. Enzyme N6-(dihydrolipoyl)lysine + NAD+ <=> Enzyme N6-(lipoyl)lysine + NADH + H+ (R07618, EC 1.8.1.4). Catalysed by dihydrolipoyl dehydrogenase: J151_01685, J151_03844.

Further reactions
* D-Fructose 1,6-bisphosphate => D-Fructose 6-phosphate. D-Fructose 1,6-bisphosphate + H2O <=> D-Fructose 6-phosphate + Orthophosphate (R00762, EC 3.1.3.11). Catalysed by fructose-1,6-bisphosphatase I: J151_00238.
* alpha-D-Glucose <=> beta-D-Glucose (R01602, EC 5.1.3.3). Catalysed by aldose 1-epimerase: J151_01429.
* beta-D-Glucose => beta-D-Glucose 6-phosphate. ATP + beta-D-Glucose <=> ADP + beta-D-Glucose 6-phosphate (R01600, EC 2.7.1.2). Catalysed by glucokinase: J151_02229, J151_03256, J151_03302.
* alpha-D-Glucose 6-phosphate <=> beta-D-Glucose 6-phosphate (R02739, EC 5.3.1.9). Catalysed by glucose-6-phosphate isomerase: J151_01945.
* alpha-D-Glucose 6-phosphate <=> beta-D-Fructose 6-phosphate (R02740, EC 5.3.1.9). Catalysed by glucose-6-phosphate isomerase: J151_01945.
* D-Fructose 6-phosphate <=> D-Fructose 1,6-bisphosphate. Diphosphate + D-Fructose 6-phosphate <=> Orthophosphate + D-Fructose 1,6-bisphosphate (R00764, EC 2.7.1.90). Catalysed by ATP-dependent phosphofructokinase / diphosphate-dependent phosphofructokinase: J151_03622.
* Pyruvate <=> Phosphoenolpyruvate. ATP + Pyruvate + H2O <=> AMP + Phosphoenolpyruvate + Orthophosphate (R00199, EC 2.7.9.2). Catalysed by pyruvate, water dikinase: J151_02200.
* Acetate => Acetyl-CoA. ATP + Acetate + CoA <=> AMP + Diphosphate + Acetyl-CoA (R00235, EC 6.2.1.1). Catalysed by acetyl-CoA synthetase: J151_04359.
* Acetaldehyde <=> Acetate. Acetaldehyde + NAD+ + H2O <=> Acetate + NADH + H+ (R00710, EC 1.2.1.3). Catalysed by aldehyde dehydrogenase (NAD+): J151_01009, J151_04420.
* Acetaldehyde <=> Acetate. Acetaldehyde + NADP+ + H2O <=> Acetate + NADPH + H+ (R00711, EC 1.2.1.-). Catalysed by aldehyde dehydrogenase: J151_00243.
* Ethanol <=> Acetaldehyde. Ethanol + NADP+ <=> Acetaldehyde + NADPH + H+ (R00746, EC 1.1.1.2). Catalysed by alcohol dehydrogenase (NADP+): J151_00144.
* Ethanol <=> Acetaldehyde. Ethanol + NAD+ <=> Acetaldehyde + NADH + H+ (R00754, EC 1.1.1.1). Catalysed by S-(hydroxymethyl)glutathione dehydrogenase / alcohol dehydrogenase: J151_00773, J151_00857; alcohol dehydrogenase, propanol-preferring: J151_03008.
* D-Glucose 1-phosphate => alpha-D-Glucose. D-Glucose 1-phosphate + H2O <=> alpha-D-Glucose + Orthophosphate (R00947, EC 3.1.3.10). Catalysed by glucose-1-phosphatase: J151_03612.
* D-Glucose 1-phosphate <=> alpha-D-Glucose 6-phosphate (R00959, EC 5.4.2.2). Catalysed by phosphomannomutase / phosphoglucomutase: J151_03764, J151_04091.
* Salicin 6-phosphate => beta-D-Glucose 6-phosphate. Salicin 6-phosphate + H2O <=> Salicyl alcohol + beta-D-Glucose 6-phosphate (R05134, EC 3.2.1.86). Catalysed by 6-phospho-beta-glucosidase: J151_03267.
* Arbutin 6-phosphate => beta-D-Glucose 6-phosphate. Arbutin 6-phosphate + H2O <=> Hydroquinone + beta-D-Glucose 6-phosphate (R05133, EC 3.2.1.86). Catalysed by 6-phospho-beta-glucosidase: J151_03267.

Other genes on the map
* J151_04478: membrane-bound lytic murein transglycosylase

Modules complete in this genome
* Glycolysis, core module involving three-carbon compounds (M00002)
* Glycolysis (Embden-Meyerhof pathway), glucose => pyruvate (M00001)
* Pyruvate oxidation, pyruvate => acetyl-CoA (M00307)
